Xylene degradation in unclassified Clostridiales 6 (metagenomic species pangenome msp_1078)
Subsystem of Gut microbiome atlas model msp_1078, a genome-scale metabolic model of unclassified Clostridiales 6 (metagenomic species pangenome msp_1078). It holds 3 reactions.
The model file names no subsystems; reactions are grouped by the subsystem or pathway that their identifiers have in BiGG, VMH, KEGG or MetaCyc, so a group may be only a fragment of its pathway.

- NAD + 4-Tolylcarbinol <-> NADH + H+ + p-Tolualdehyde in the cytosol. 4-Methylbenzyl alcohol:NAD+ oxidoreductase (EC 1.1.1.90), no gene assigned.
- NAD + 3-methylbenzylalcohol <-> NADH + H+ + m-Tolualdehyde in the cytosol. Benzyl alcohol dehydrogenase (EC 1.1.1.90), no gene assigned.
- NAD + 2-Methylbenzyl alcohol <-> NADH + H+ + o-Tolualdehyde in the cytosol. rxn03650 (EC 1.1.1.90), no gene assigned.